A KEGG organism pathway
Organism: Streptococcus ruminicola (Prokaryotes > Bacteria > Bacilli > Streptococcus)
Genes are placed on KEGG's reference pathway by orthology. The organism may not use every step.

Reactions
  UDP-N-acetyl-alpha-D-glucosamine => UDP-N-acetyl-3-(1-carboxyvinyl)-D-glucosamine. Phosphoenolpyruvate + UDP-N-acetyl-alpha-D-glucosamine <=> UDP-N-acetyl-3-(1-carboxyvinyl)-D-glucosamine + Orthophosphate (R00660, EC 2.5.1.7). Catalysed by UDP-N-acetylglucosamine 1-carboxyvinyltransferase: GPZ88_07625, murA (GPZ88_07715).
  UDP-N-acetyl-3-(1-carboxyvinyl)-D-glucosamine => UDP-N-acetylmuramate. UDP-N-acetylmuramate + NAD+ <=> UDP-N-acetyl-3-(1-carboxyvinyl)-D-glucosamine + NADH + H+ (R03191, EC 1.3.1.98). Catalysed by UDP-N-acetylmuramate dehydrogenase: murB (GPZ88_09515).
  UDP-N-acetylmuramate => UDP-N-acetylmuramoyl-L-alanine. ATP + UDP-N-acetylmuramate + L-Alanine <=> ADP + Orthophosphate + UDP-N-acetylmuramoyl-L-alanine (R03193, EC 6.3.2.8). Catalysed by UDP-N-acetylmuramate--alanine ligase: GPZ88_02485.
  UDP-N-acetylmuramoyl-L-alanine => UDP-N-acetylmuramoyl-L-alanyl-D-glutamate. ATP + UDP-N-acetylmuramoyl-L-alanine + D-Glutamate <=> ADP + Orthophosphate + UDP-N-acetylmuramoyl-L-alanyl-D-glutamate (R02783, EC 6.3.2.9). Catalysed by UDP-N-acetylmuramoylalanine--D-glutamate ligase: GPZ88_07045.
  UDP-N-acetylmuramoyl-L-alanyl-D-glutamate => UDP-N-acetylmuramoyl-L-alanyl-gamma-D-glutamyl-L-lysine. ATP + UDP-N-acetylmuramoyl-L-alanyl-D-glutamate + L-Lysine <=> ADP + Orthophosphate + UDP-N-acetylmuramoyl-L-alanyl-gamma-D-glutamyl-L-lysine (R02786, EC 6.3.2.7). Catalysed by UDP-N-acetylmuramoyl-L-alanyl-D-glutamate-L-lysine ligase: GPZ88_02250.
  UDP-N-acetylmuramoyl-L-alanyl-gamma-D-glutamyl-L-lysine + D-Alanyl-D-alanine => UDPMurNAc(oyl-L-Ala-D-gamma-Glu-L-Lys-D-Ala-D-Ala). ATP + UDP-N-acetylmuramoyl-L-alanyl-gamma-D-glutamyl-L-lysine + D-Alanyl-D-alanine <=> ADP + Orthophosphate + UDPMurNAc(oyl-L-Ala-D-gamma-Glu-L-Lys-D-Ala-D-Ala) (R04573, EC 6.3.2.10). Catalysed by UDP-N-acetylmuramoyl-tripeptide--D-alanyl-D-alanine ligase: murF (GPZ88_07305).
  UDPMurNAc(oyl-L-Ala-D-gamma-Glu-L-Lys-D-Ala-D-Ala) + di-trans,poly-cis-Undecaprenyl phosphate => MurAc(oyl-L-Ala-D-gamma-Glu-L-Lys-D-Ala-D-Ala)-diphospho-undecaprenol. UDPMurNAc(oyl-L-Ala-D-gamma-Glu-L-Lys-D-Ala-D-Ala) + di-trans,poly-cis-Undecaprenyl phosphate <=> UMP + MurAc(oyl-L-Ala-D-gamma-Glu-L-Lys-D-Ala-D-Ala)-diphospho-undecaprenol (R05629, EC 2.7.8.13). Catalysed by phospho-N-acetylmuramoyl-pentapeptide-transferase: GPZ88_06525.
  MurAc(oyl-L-Ala-D-gamma-Glu-L-Lys-D-Ala-D-Ala)-diphospho-undecaprenol => Undecaprenyl-diphospho-N-acetylmuramoyl-(N-acetylglucosamine)-L-alanyl-gamma-D-glutamyl-L-lysyl-D-alanyl-D-alanine. MurAc(oyl-L-Ala-D-gamma-Glu-L-Lys-D-Ala-D-Ala)-diphospho-undecaprenol + UDP-N-acetyl-alpha-D-glucosamine <=> Undecaprenyl-diphospho-N-acetylmuramoyl-(N-acetylglucosamine)-L-alanyl-gamma-D-glutamyl-L-lysyl-D-alanyl-D-alanine + UDP (R05662, EC 2.4.1.227). Catalysed by UDP-N-acetylglucosamine--N-acetylmuramyl-(pentapeptide) pyrophosphoryl-undecaprenol N-acetylglucosamine transferase: GPZ88_07050.
  Undecaprenyl-diphospho-N-acetylmuramoyl-(N-acetylglucosamine)-L-alanyl-gamma-D-glutamyl-L-lysyl-D-alanyl-D-alanine => Undecaprenyl-diphospho-N-acetylmuramoyl-(N-acetylglucosamine)-L-alanyl-D-isoglutaminyl-L-lysyl-D-alanyl-D-alanine. ATP + Undecaprenyl-diphospho-N-acetylmuramoyl-(N-acetylglucosamine)-L-alanyl-gamma-D-glutamyl-L-lysyl-D-alanyl-D-alanine + Ammonia <=> ADP + Orthophosphate + Undecaprenyl-diphospho-N-acetylmuramoyl-(N-acetylglucosamine)-L-alanyl-D-isoglutaminyl-L-lysyl-D-alanyl-D-alanine (R05030, EC 6.3.5.13). Catalysed by lipid II isoglutaminyl synthase (glutamine-hydrolysing): GPZ88_00645; lipid II isoglutaminyl synthase (glutamine-hydrolysing): GPZ88_00640.
  Undecaprenyl-diphospho-N-acetylmuramoyl-(N-acetylglucosamine)-L-alanyl-gamma-D-glutamyl-L-lysyl-D-alanyl-D-alanine => Undecaprenyl-diphospho-N-acetylmuramoyl-(N-acetylglucosamine)-L-alanyl-gamma-D-glutamyl-L-lysyl-(L-alanyl)-D-alanyl-D-alanine. L-Alanyl-tRNA + Undecaprenyl-diphospho-N-acetylmuramoyl-(N-acetylglucosamine)-L-alanyl-gamma-D-glutamyl-L-lysyl-D-alanyl-D-alanine <=> tRNA(Ala) + Undecaprenyl-diphospho-N-acetylmuramoyl-(N-acetylglucosamine)-L-alanyl-gamma-D-glutamyl-L-lysyl-(L-alanyl)-D-alanyl-D-alanine (R08779, EC 2.3.2.10). Catalysed by serine/alanine adding enzyme: GPZ88_01515.
  Undecaprenyl-diphospho-N-acetylmuramoyl-(N-acetylglucosamine)-L-alanyl-gamma-D-glutamyl-L-lysyl-(L-alanyl)-D-alanyl-D-alanine => Undecaprenyl-diphospho-N-acetylmuramoyl-(N-acetylglucosamine)-L-alanyl-gamma-D-glutamyl-L-lysyl-(L-alanyl-L-alanyl)-D-alanyl-D-alanine. L-Alanyl-tRNA + Undecaprenyl-diphospho-N-acetylmuramoyl-(N-acetylglucosamine)-L-alanyl-gamma-D-glutamyl-L-lysyl-(L-alanyl)-D-alanyl-D-alanine <=> tRNA(Ala) + Undecaprenyl-diphospho-N-acetylmuramoyl-(N-acetylglucosamine)-L-alanyl-gamma-D-glutamyl-L-lysyl-(L-alanyl-L-alanyl)-D-alanyl-D-alanine (R08780, EC 2.3.2.-). Catalysed by alanine adding enzyme: GPZ88_01520, GPZ88_02055.
  UDP-N-acetylmuramoyl-L-alanyl-gamma-D-glutamyl-meso-2,6-diaminopimelate + D-Alanyl-D-alanine => UDP-N-acetylmuramoyl-L-alanyl-D-glutamyl-6-carboxy-L-lysyl-D-alanyl-D-alanine. ATP + UDP-N-acetylmuramoyl-L-alanyl-gamma-D-glutamyl-meso-2,6-diaminopimelate + D-Alanyl-D-alanine <=> ADP + Orthophosphate + UDP-N-acetylmuramoyl-L-alanyl-D-glutamyl-6-carboxy-L-lysyl-D-alanyl-D-alanine (R04617, EC 6.3.2.10). Catalysed by UDP-N-acetylmuramoyl-tripeptide--D-alanyl-D-alanine ligase: murF.
  UDP-N-acetylmuramoyl-L-alanyl-D-glutamyl-6-carboxy-L-lysyl-D-alanyl-D-alanine + di-trans,poly-cis-Undecaprenyl phosphate => Undecaprenyl-diphospho-N-acetylmuramoyl-L-alanyl-D-glutamyl-meso-2,6-diaminopimeloyl-D-alanyl-D-alanine. UDP-N-acetylmuramoyl-L-alanyl-D-glutamyl-6-carboxy-L-lysyl-D-alanyl-D-alanine + di-trans,poly-cis-Undecaprenyl phosphate <=> UMP + Undecaprenyl-diphospho-N-acetylmuramoyl-L-alanyl-D-glutamyl-meso-2,6-diaminopimeloyl-D-alanyl-D-alanine (R05630, EC 2.7.8.13). Catalysed by phospho-N-acetylmuramoyl-pentapeptide-transferase: GPZ88_06525.
  Undecaprenyl-diphospho-N-acetylmuramoyl-L-alanyl-D-glutamyl-meso-2,6-diaminopimeloyl-D-alanyl-D-alanine => Undecaprenyl-diphospho-N-acetylmuramoyl-(N-acetylglucosamine)-L-alanyl-D-glutamyl-meso-2,6-diaminopimeloyl-D-alanyl-D-alanine. Undecaprenyl-diphospho-N-acetylmuramoyl-L-alanyl-D-glutamyl-meso-2,6-diaminopimeloyl-D-alanyl-D-alanine + UDP-N-acetyl-alpha-D-glucosamine <=> Undecaprenyl-diphospho-N-acetylmuramoyl-(N-acetylglucosamine)-L-alanyl-D-glutamyl-meso-2,6-diaminopimeloyl-D-alanyl-D-alanine + UDP (R05032, EC 2.4.1.227). Catalysed by UDP-N-acetylglucosamine--N-acetylmuramyl-(pentapeptide) pyrophosphoryl-undecaprenol N-acetylglucosamine transferase: GPZ88_07050.
  UDP-N-acetyl-3-(1-carboxyvinyl)-D-glucosamine => UDP-N-acetylmuramate. UDP-N-acetylmuramate + NADP+ <=> UDP-N-acetyl-3-(1-carboxyvinyl)-D-glucosamine + NADPH + H+ (R03192, EC 1.3.1.98). Catalysed by UDP-N-acetylmuramate dehydrogenase: murB.
  D-Alanine <=> D-Alanyl-D-alanine. ATP + 2 D-Alanine <=> ADP + Orthophosphate + D-Alanyl-D-alanine (R01150, EC 6.3.2.4). Catalysed by D-alanine-D-alanine ligase: GPZ88_07290.
  di-trans,poly-cis-Undecaprenol => di-trans,poly-cis-Undecaprenyl phosphate. ATP + di-trans,poly-cis-Undecaprenol <=> ADP + di-trans,poly-cis-Undecaprenyl phosphate (R05626, EC 2.7.1.66). Catalysed by undecaprenol kinase: GPZ88_01920.
  trans,trans-Farnesyl diphosphate => di-trans,poly-cis-Undecaprenyl diphosphate. trans,trans-Farnesyl diphosphate + 8 Isopentenyl diphosphate <=> di-trans,poly-cis-Undecaprenyl diphosphate + 8 Diphosphate (R06447, EC 2.5.1.31). Catalysed by undecaprenyl diphosphate synthase: GPZ88_05625.
  di-trans,poly-cis-Undecaprenyl diphosphate => di-trans,poly-cis-Undecaprenyl phosphate. di-trans,poly-cis-Undecaprenyl diphosphate + H2O <=> di-trans,poly-cis-Undecaprenyl phosphate + Orthophosphate (R05627, EC 3.6.1.27). Catalysed by undecaprenyl-diphosphatase: GPZ88_06085; undecaprenyl-diphosphatase: GPZ88_02345.

Other genes on the map
  GPZ88_06575: PBP1A family penicillin-binding protein [K05366; EC 2.4.99.28, 3.4.16.4]
  GPZ88_05230: PBP1A family penicillin-binding protein [K12555; EC 2.4.99.28, 3.4.16.4]
  GPZ88_06125: D-alanyl-D-alanine carboxypeptidase [K07258; EC 3.4.16.4]
  GPZ88_05920: D-alanyl-D-alanine carboxypeptidase family protein [K07260; EC 3.4.17.14]
  GPZ88_05000: penicillin-binding protein [K03693]
  GPZ88_07275: penicillin-binding protein 2 [K00687]
  GPZ88_06520: PASTA domain-containing protein [K12556]

This pathway is Peptidoglycan biosynthesis - Streptococcus ruminicola.
KEGG pathway srum00550
Class: Metabolism > Glycan biosynthesis and metabolism
